# Terpenoid backbone biosynthesis - Actinobacillus lignieresii
KEGG pathway alig00900
Organism: Actinobacillus lignieresii (Prokaryotes > Bacteria > other Gammaproteobacteria > Actinobacillus)
Derived from the reference map by orthology, which does not show that the pathway is active here.
Class: Metabolism > Metabolism of terpenoids and polyketides

Terpenoids, also known as isoprenoids, are a large class of natural products consisting of isoprene (C5) units. There are two biosynthetic pathways, the mevalonate pathway and the non-mevalonate pathway or the MEP/DOXP pathway, for the terpenoid building blocks: isopentenyl diphosphate (IPP) and dimethylallyl diphosphate (DMAPP). The action of prenyltransferases then generates higher-order building blocks: geranyl diphosphate (GPP), farsenyl diphosphate (FPP), and geranylgeranyl diphosphate (GGPP), which are the precursors of monoterpenoids (C10), sesquiterpenoids (C15), and diterpenoids (C20), respectively. Condensation of these building blocks gives rise to the precursors of sterols (C30) and carotenoids (C40). The MEP/DOXP pathway is absent in higher animals and fungi, but in green plants the MEP/DOXP and mevalonate pathways co-exist in separate cellular compartments. The MEP/DOXP pathway, operating in the plastids, is responsible for the formation of essential oil monoterpenes and linalyl acetate, some sesquiterpenes, diterpenes, and carotenoids and phytol. The mevalonate pathway, operating in the cytosol, gives rise to triterpenes, sterols, and most sesquiterpenes.

C5 isoprenoid biosynthesis, non-mevalonate pathway (module M00096, partly present):
(1) D-Glyceraldehyde 3-phosphate + Pyruvate <=> 1-Deoxy-D-xylulose 5-phosphate. Pyruvate + D-Glyceraldehyde 3-phosphate <=> 1-Deoxy-D-xylulose 5-phosphate + CO2 (R05636, EC 2.2.1.7). Catalysed by 1-deoxy-D-xylulose-5-phosphate synthase: dxs (NCTC10568_00237).
(2) 1-Deoxy-D-xylulose 5-phosphate => 2-C-Methyl-D-erythritol 4-phosphate. 2-C-Methyl-D-erythritol 4-phosphate + NADP+ <=> 1-Deoxy-D-xylulose 5-phosphate + NADPH + H+ (R05688, EC 1.1.1.267). Catalysed by 1-deoxy-D-xylulose-5-phosphate reductoisomerase: dxr (NCTC10568_01113).
(3) 2-C-Methyl-D-erythritol 4-phosphate => 4-(Cytidine 5'-diphospho)-2-C-methyl-D-erythritol. 2-C-Methyl-D-erythritol 4-phosphate + CTP <=> 4-(Cytidine 5'-diphospho)-2-C-methyl-D-erythritol + Diphosphate (R05633, EC 2.7.7.60). Catalysed by 2-C-methyl-D-erythritol 4-phosphate cytidylyltransferase: ispD_1 (NCTC10568_00553).
(4) 4-(Cytidine 5'-diphospho)-2-C-methyl-D-erythritol => 2-Phospho-4-(cytidine 5'-diphospho)-2-C-methyl-D-erythritol. 4-(Cytidine 5'-diphospho)-2-C-methyl-D-erythritol + ATP <=> 2-Phospho-4-(cytidine 5'-diphospho)-2-C-methyl-D-erythritol + ADP (R05634, EC 2.7.1.148). Catalysed by 4-diphosphocytidyl-2-C-methyl-D-erythritol kinase: ipk (NCTC10568_00580).
(5) 2-Phospho-4-(cytidine 5'-diphospho)-2-C-methyl-D-erythritol => 2-C-Methyl-D-erythritol 2,4-cyclodiphosphate. 2-Phospho-4-(cytidine 5'-diphospho)-2-C-methyl-D-erythritol <=> 2-C-Methyl-D-erythritol 2,4-cyclodiphosphate + CMP (R05637, EC 4.6.1.12). Catalysed by 2-C-methyl-D-erythritol 2,4-cyclodiphosphate synthase: ispF (NCTC10568_00552).
(6) 2-C-Methyl-D-erythritol 2,4-cyclodiphosphate => 1-Hydroxy-2-methyl-2-butenyl 4-diphosphate. 2-C-Methyl-D-erythritol 2,4-cyclodiphosphate + 2 Reduced ferredoxin <=> 1-Hydroxy-2-methyl-2-butenyl 4-diphosphate + H2O + 2 Oxidized ferredoxin (R08689, EC 1.17.7.1). Catalysed by (E)-4-hydroxy-3-methylbut-2-enyl-diphosphate synthase: ispG (NCTC10568_01469). Alternatively: 1-Hydroxy-2-methyl-2-butenyl 4-diphosphate + H2O + Oxidized flavodoxin <=> 2-C-Methyl-D-erythritol 2,4-cyclodiphosphate + Reduced flavodoxin (R10859, EC 1.17.7.3). Catalysed by (E)-4-hydroxy-3-methylbut-2-enyl-diphosphate synthase: ispG.
(7) 1-Hydroxy-2-methyl-2-butenyl 4-diphosphate => Isopentenyl diphosphate. 1-Hydroxy-2-methyl-2-butenyl 4-diphosphate + 2 Reduced ferredoxin + 2 H+ <=> Isopentenyl diphosphate + 2 Oxidized ferredoxin + H2O (R05884, EC 1.17.7.4). Catalysed by 4-hydroxy-3-methylbut-2-en-1-yl diphosphate reductase: ispH (NCTC10568_01861).
(8) Isopentenyl diphosphate <=> Dimethylallyl diphosphate. Reaction R01123. No gene is listed for this step.

C10-C20 isoprenoid biosynthesis, bacteria (module M00364, partly present):
(1) Dimethylallyl diphosphate + Isopentenyl diphosphate => Geranyl diphosphate. Dimethylallyl diphosphate + Isopentenyl diphosphate <=> Diphosphate + Geranyl diphosphate (R01658, EC 2.5.1.1). Catalysed by farnesyl diphosphate synthase: ispA (NCTC10568_00546).
(2) Geranyl diphosphate + Isopentenyl diphosphate => trans,trans-Farnesyl diphosphate. Geranyl diphosphate + Isopentenyl diphosphate <=> Diphosphate + trans,trans-Farnesyl diphosphate (R02003, EC 2.5.1.10). Catalysed by farnesyl diphosphate synthase: ispA.
(3) trans,trans-Farnesyl diphosphate + Isopentenyl diphosphate => Geranylgeranyl diphosphate. Reaction R02061. No gene is listed for this step.

Further reactions:
(R)-Mevalonate => (R)-5-Phosphomevalonate. ATP + (R)-Mevalonate <=> ADP + (R)-5-Phosphomevalonate (R02245, EC 2.7.1.36). Catalysed by mevalonate kinase: galK_2 (NCTC10568_00310).
trans-Anhydromevalonate 5-phosphate => Isopentenyl phosphate. trans-Anhydromevalonate 5-phosphate <=> Isopentenyl phosphate + CO2 (R12895, EC 4.1.1.126). Catalysed by flavin prenyltransferase: ubiX (NCTC10568_00702).
1-Hydroxy-2-methyl-2-butenyl 4-diphosphate => Dimethylallyl diphosphate. Dimethylallyl diphosphate + 2 Oxidized ferredoxin + H2O <=> 1-Hydroxy-2-methyl-2-butenyl 4-diphosphate + 2 Reduced ferredoxin + 2 H+ (R08210, EC 1.17.7.4). Catalysed by 4-hydroxy-3-methylbut-2-en-1-yl diphosphate reductase: ispH.
trans,trans-Farnesyl diphosphate => di-trans,poly-cis-Undecaprenyl diphosphate. trans,trans-Farnesyl diphosphate + 8 Isopentenyl diphosphate <=> di-trans,poly-cis-Undecaprenyl diphosphate + 8 Diphosphate (R06447, EC 2.5.1.31). Catalysed by undecaprenyl diphosphate synthase: uppS (NCTC10568_01105).
trans,trans-Farnesyl diphosphate => all-trans-Octaprenyl diphosphate. trans,trans-Farnesyl diphosphate + 5 Isopentenyl diphosphate <=> all-trans-Octaprenyl diphosphate + 5 Diphosphate (R09248, EC 2.5.1.90). Catalysed by octaprenyl-diphosphate synthase: ispB (NCTC10568_02391).

Compounds on the reference map, across all species:
Pyruvate; Acetyl-CoA; D-Glyceraldehyde 3-phosphate; Isopentenyl diphosphate; Dimethylallyl diphosphate; Acetoacetyl-CoA; Geranyl diphosphate; Geranylgeranyl diphosphate; (S)-3-Hydroxy-3-methylglutaryl-CoA; (R)-Mevalonate; trans,trans-Farnesyl diphosphate; (R)-5-Phosphomevalonate; (2E,6E)-Farnesol; (R)-5-Diphosphomevalonate; all-trans-Hexaprenyl diphosphate; cis-1,4-Polyisoprene; 2-trans,6-trans-Farnesal; all-trans-Nonaprenyl diphosphate; all-trans-Octaprenyl diphosphate; all-trans-Heptaprenyl diphosphate; Protein C-terminal S-farnesyl-L-cysteine; di-trans,poly-cis-Undecaprenyl diphosphate; Protein C-terminal S-farnesyl-L-cysteine methyl ester; Phytyl diphosphate; ditrans,polycis-Polyprenyl diphosphate; Polyprenol; 2-C-Methyl-D-erythritol 4-phosphate; 4-(Cytidine 5'-diphospho)-2-C-methyl-D-erythritol; 2-Phospho-4-(cytidine 5'-diphospho)-2-C-methyl-D-erythritol; 1-Deoxy-D-xylulose 5-phosphate; 2-C-Methyl-D-erythritol 2,4-cyclodiphosphate; 1-Hydroxy-2-methyl-2-butenyl 4-diphosphate; Isoprene; 2-cis,6-trans-Farnesyl diphosphate; all-trans-Decaprenyl diphosphate; trans,octacis-Decaprenyl diphosphate; Farnesylcysteine; 2-cis,6-cis-Farnesyl diphosphate; tritrans,heptacis-Undecaprenyl diphosphate; trans,polycis-Polyprenyl diphosphate; S-Farnesyl protein; trans,trans-Farnesyl phosphate; Isopentenyl phosphate; (R)-Mevalonate 3-phosphate; (R)-Mevalonate 3,5-bisphosphate; trans-Anhydromevalonate 5-phosphate

Related pathways:
Glycolysis / Gluconeogenesis; Ubiquinone and other terpenoid-quinone biosynthesis; Cysteine and methionine metabolism
